A KEGG organism pathway
Organism: Afipia carboxydohydrogena (Prokaryotes > Bacteria > Alphaproteobacteria > Afipia)
The steps and any description are KEGG's general ones. This genome's genes are matched to them by orthology.

## Reactions
* 3-Hydroxyanthranilate => Cinnavalininate. 2 3-Hydroxyanthranilate + 4 Oxygen <=> Cinnavalininate + 2 Superoxide + 2 Hydrogen peroxide + 2 H+ (R02670, EC 1.11.1.21). Catalysed by catalase-peroxidase: katG (AFIC_000036).
* Indole-3-acetaldehyde => Indole-3-acetate. Indole-3-acetaldehyde + NAD+ + H2O <=> Indole-3-acetate + NADH + H+ (R02678, EC 1.2.1.3). Catalysed by aldehyde dehydrogenase (NAD+): AFIC_000845.
* 3-Indoleacetonitrile => Indole-3-acetate. 3-Indoleacetonitrile + 2 H2O <=> Indole-3-acetate + Ammonia (R03093, EC 3.5.5.1). Catalysed by nitrilase: AFIC_000663.
* 3-Hydroxykynurenamine => 4,8-Dihydroxyquinoline. 3-Hydroxykynurenamine + Oxygen <=> 4,8-Dihydroxyquinoline + Ammonia + Hydrogen peroxide (R04907, EC 1.4.3.4). Catalysed by monoamine oxidase: AFIC_000267.
* 2-Oxoadipate => Glutaryl-CoA. 2-Oxoadipate + CoA + NAD+ <=> Glutaryl-CoA + CO2 + NADH + H+ (R01933, EC 1.2.1.-). Catalysed by dihydrolipoyl dehydrogenase: lpdA (AFIC_001625), lpdA (AFIC_003063); 2-oxoglutarate dehydrogenase E2 component (dihydrolipoamide succinyltransferase): odhB (AFIC_003064).
* Glutaryl-CoA => Crotonoyl-CoA. Glutaryl-CoA + Electron-transferring flavoprotein <=> Crotonoyl-CoA + Reduced electron-transferring flavoprotein + CO2 (R02488, EC 1.3.8.6). Catalysed by glutaryl-CoA dehydrogenase: AFIC_002316, AFIC_002501.
* Crotonoyl-CoA => (S)-3-Hydroxybutanoyl-CoA. (S)-3-Hydroxybutanoyl-CoA <=> Crotonoyl-CoA + H2O (R03026, EC 4.2.1.17). Catalysed by enoyl-CoA hydratase: AFIC_002499; 3-hydroxyacyl-CoA dehydrogenase / enoyl-CoA hydratase / 3-hydroxybutyryl-CoA epimerase: AFIC_000947.
* (S)-3-Hydroxybutanoyl-CoA => Acetoacetyl-CoA. (S)-3-Hydroxybutanoyl-CoA + NAD+ <=> Acetoacetyl-CoA + NADH + H+ (R01975, EC 1.1.1.35). Catalysed by 3-hydroxyacyl-CoA dehydrogenase / enoyl-CoA hydratase / 3-hydroxybutyryl-CoA epimerase: AFIC_000947.
* Acetoacetyl-CoA => Acetyl-CoA. 2 Acetyl-CoA <=> CoA + Acetoacetyl-CoA (R00238, EC 2.3.1.9). Catalysed by acetyl-CoA C-acetyltransferase: AFIC_000365, AFIC_000946.
* 5-Hydroxykynurenamine => 4,6-Dihydroxyquinoline. 5-Hydroxykynurenamine + H2O + Oxygen <=> 4,6-Dihydroxyquinoline + Ammonia + Hydrogen peroxide + H2O (R04908, EC 1.4.3.4). Catalysed by monoamine oxidase: AFIC_000267.
* Serotonin => 5-Hydroxyindoleacetaldehyde. Serotonin + H2O + Oxygen <=> 5-Hydroxyindoleacetaldehyde + Ammonia + Hydrogen peroxide (R02908, EC 1.4.3.4). Catalysed by monoamine oxidase: AFIC_000267.
* 5-Hydroxyindoleacetaldehyde => 5-Hydroxyindoleacetate. 5-Hydroxyindoleacetaldehyde + NAD+ + H2O <=> 5-Hydroxyindoleacetate + H+ + NADH (R04903, EC 1.2.1.3). Catalysed by aldehyde dehydrogenase (NAD+): AFIC_000845.
* Tryptamine => Indole-3-acetaldehyde. Tryptamine + H2O + Oxygen <=> Indole-3-acetaldehyde + Ammonia + Hydrogen peroxide (R02173, EC 1.4.3.4). Catalysed by monoamine oxidase: AFIC_000267.

The pathway described above: Tryptophan metabolism - Afipia carboxydohydrogena
KEGG pathway pcax00380
Class: Metabolism > Amino acid metabolism
